Siroheme biosynthesis in Nocardia nova

Class: Porphyrin-containing compound metabolism. Proteins placed by automatic annotation (unreviewed entries).

Sub-pathway: sirohydrochlorin from precorrin-2
Step 1 of 1: precorrin-2 dehydrogenase (EC 1.3.1.76). Genes: cobA (C5F51_10745, A0A2S6A9E1)
  precorrin-2 + NAD(+) = sirohydrochlorin + NADH + 2 H(+) [RHEA:15613]
